Vesicle trafficking > multi-pathway trafficking regulation > clathrin coated vesicle (CCV) machinery
Physcomitrium patens, MapMan bin assignment (MapMan store resource 542)

Identifier: 22.5.1
Parent bin: Vesicle trafficking > multi-pathway trafficking regulation
Child terms with annotated genes: Vesicle trafficking > multi-pathway trafficking regulation > clathrin coated vesicle (CCV) machinery > clathrin triskelion structure (8); Vesicle trafficking > multi-pathway trafficking regulation > clathrin coated vesicle (CCV) machinery > AP-1 trans-Golgi network cargo adaptor complex (11); Vesicle trafficking > multi-pathway trafficking regulation > clathrin coated vesicle (CCV) machinery > AP-2 cargo adaptor complex (9); Vesicle trafficking > multi-pathway trafficking regulation > clathrin coated vesicle (CCV) machinery > AP-3 cargo adaptor complex (7); Vesicle trafficking > multi-pathway trafficking regulation > clathrin coated vesicle (CCV) machinery > AP-4 vacuole cargo adaptor complex (5); Vesicle trafficking > multi-pathway trafficking regulation > clathrin coated vesicle (CCV) machinery > AP-5 cargo adaptor complex (4); Vesicle trafficking > multi-pathway trafficking regulation > clathrin coated vesicle (CCV) machinery > TPLATE cargo co-adaptor complex (14); Vesicle trafficking > multi-pathway trafficking regulation > clathrin coated vesicle (CCV) machinery > CCV accessory factor activities (11); Vesicle trafficking > multi-pathway trafficking regulation > clathrin coated vesicle (CCV) machinery > CCV plasma membrane detachment (4)

Vesicle trafficking > multi-pathway trafficking regulation > clathrin coated vesicle (CCV) machinery > clathrin triskelion structure (8):
- pp3c10_13900v3.1
- pp3c11_15000v3.1
- pp3c11_15050v3.1
- pp3c1_37710v3.1
- pp3c2_3220v3.1
- pp3c6_9130v3.1
- pp3c7_10150v3.1
- pp3c7_10220v3.1

Vesicle trafficking > multi-pathway trafficking regulation > clathrin coated vesicle (CCV) machinery > AP-1 trans-Golgi network cargo adaptor complex (11):
- pp3c18_18090v3.1
- pp3c4_27730v3.1
- pp3c19_4330v3.1
- pp3c26_15020v3.1
- pp3c1_19340v3.1
- pp3c15_650v3.1
- pp3c17_4870v3.1
- pp3c26_590v3.1
- pp3c2_18140v3.1
- pp3c14_2460v3.1
- pp3c12_8940v3.1

Vesicle trafficking > multi-pathway trafficking regulation > clathrin coated vesicle (CCV) machinery > AP-2 cargo adaptor complex (9):
- pp3c17_6470v3.1
- pp3c9_6760v3.1
- pp3c1_19340v3.1
- pp3c14_2460v3.1
- pp3c27_2250v3.1
- pp3c1_29560v3.1
- pp3c2_18140v3.1
- pp3c15_9140v3.1
- pp3c17_2250v3.1

Vesicle trafficking > multi-pathway trafficking regulation > clathrin coated vesicle (CCV) machinery > AP-3 cargo adaptor complex (7):
pp3c7_1420v3.1, pp3c4_27730v3.1, pp3c26_15020v3.1, pp3c8_13033v3.1, pp3c8_13030v3.1, pp3c12_2376v3.1, pp3c5_28670v3.1

Vesicle trafficking > multi-pathway trafficking regulation > clathrin coated vesicle (CCV) machinery > AP-4 vacuole cargo adaptor complex (5):
- pp3c9_1790v3.1
- pp3c12_18560v3.1
- pp3c14_14670v3.1
- pp3c12_14810v3.1
- pp3c9_26090v3.1

Vesicle trafficking > multi-pathway trafficking regulation > clathrin coated vesicle (CCV) machinery > AP-5 cargo adaptor complex (4):
- pp3c23_6050v3.1
- pp3c23_5970v3.1
- pp3c2_12250v3.1
- pp3c24_12510v3.1

Vesicle trafficking > multi-pathway trafficking regulation > clathrin coated vesicle (CCV) machinery > TPLATE cargo co-adaptor complex (14):
- pp3c18_11860v3.1
- pp3c10_18980v3.1
- pp3c13_24530v3.1
- pp3c25_4850v3.1
- pp3c15_18470v3.1
- pp3c26_15400v3.1
- pp3c26_230v3.1
- pp3c7_15640v3.1
- pp3c2_27990v3.1
- pp3c14_16610v3.1
- pp3c2_2820v3.1
- pp3c3_22080v3.1
- pp3c1_36370v3.1
- pp3c1_14120v3.1

Vesicle trafficking > multi-pathway trafficking regulation > clathrin coated vesicle (CCV) machinery > CCV accessory factor activities (11):
pp3c10_21630v3.1 pp3c13_8800v3.1 pp3c18_3170v3.1 pp3c1_18430v3.1 pp3c20_2140v3.1 pp3c20_21860v3.1 pp3c23_17930v3.1 pp3c2_17390v3.1 pp3c2_20530v3.1 pp3c2_21760v3.1 pp3c6_20830v3.1

Vesicle trafficking > multi-pathway trafficking regulation > clathrin coated vesicle (CCV) machinery > CCV plasma membrane detachment (4):
pp3c19_3640v3.1, pp3c1_8440v3.1, pp3c18_20600v3.1, pp3c2_32060v3.1
